3-deoxy-D-manno-octulosonate biosynthesis in Pseudomonas kairouanensis

Class: Carbohydrate biosynthesis. Proteins placed by automatic annotation (unreviewed entries).

Sub-pathway: 3-deoxy-D-manno-octulosonate from D-ribulose 5-phosphate
Step 2 of 3: 3-deoxy-8-phosphooctulonate synthase (EC 2.5.1.55). Genes: kdsA (DYL59_04025, A0A4Z0B0D7)
  D-arabinose 5-phosphate + phosphoenolpyruvate + H2O = 3-deoxy-alpha-D-manno-2-octulosonate-8-phosphate + phosphate [RHEA:14053]
